Organism: Micromonospora coxensis. Proteins placed by automatic annotation (unreviewed entries).

Member: aconitate hydratase (EC 4.2.1.3). Genes: GA0070614_1305 (A0A1C5HGX8)
  citrate = D-threo-isocitrate [RHEA:10336]
Member: 3-isopropylmalate dehydratase (EC 4.2.1.33). Genes: leuC (GA0070614_4552, A0A1C5JG53)
  (2R,3S)-3-isopropylmalate = (2S)-2-isopropylmalate [RHEA:32287]

Pathway: propanoate degradation (organic acid metabolism) in Micromonospora coxensis.
